Protein homeostasis > ubiquitin-proteasome system > ubiquitin-fold protein conjugation > MUB conjugation > ubiquitin-fold protein (MUB)
Oropetium thomaeum, MapMan bin assignment (PLAZA 5.0)

Identifier: 19.2.2.5.1
Parent bin: Protein homeostasis > ubiquitin-proteasome system > ubiquitin-fold protein conjugation > MUB conjugation

Genes assigned to this bin (4):
Ot_Chr1_g04223, Ot_Chr2_g15877, Ot_Chr4_gn34862, Ot_Chr6_g08776
